# Glycolysis / Gluconeogenesis - Vibrio japonicus
KEGG pathway vjp00010
Organism: Vibrio japonicus (Prokaryotes > Bacteria > other Gammaproteobacteria > Vibrio)
Derived from the reference map by orthology, which does not show that the pathway is active here.
Class: Metabolism > Carbohydrate metabolism

Gluconeogenesis, oxaloacetate => fructose-6P (module M00003, complete in this genome):
1. Oxaloacetate => Phosphoenolpyruvate. ATP + Oxaloacetate <=> ADP + Phosphoenolpyruvate + CO2 (R00341, EC 4.1.1.49). Catalysed by phosphoenolpyruvate carboxykinase (ATP): pckA (NP165_12720).
2. Phosphoenolpyruvate <=> 2-Phospho-D-glycerate. 2-Phospho-D-glycerate <=> Phosphoenolpyruvate + H2O (R00658, EC 4.2.1.11). Catalysed by enolase 1/2/3: eno (NP165_02435).
3. 2-Phospho-D-glycerate <=> 3-Phospho-D-glycerate (R01518, EC 5.4.2.12). Catalysed by 2,3-bisphosphoglycerate-independent phosphoglycerate mutase: gpmM (NP165_01305).
4. 3-Phospho-D-glycerate <=> 3-Phospho-D-glyceroyl phosphate. ATP + 3-Phospho-D-glycerate <=> ADP + 3-Phospho-D-glyceroyl phosphate (R01512, EC 2.7.2.3). Catalysed by phosphoglycerate kinase: NP165_11385.
5. 3-Phospho-D-glyceroyl phosphate <=> D-Glyceraldehyde 3-phosphate. D-Glyceraldehyde 3-phosphate + Orthophosphate + NAD+ <=> 3-Phospho-D-glyceroyl phosphate + NADH + H+ (R01061, EC 1.2.1.12). Catalysed by glyceraldehyde 3-phosphate dehydrogenase (phosphorylating): gap (NP165_08515), NP165_17415.
6. D-Glyceraldehyde 3-phosphate <=> Glycerone phosphate (R01015, EC 5.3.1.1). Catalysed by triosephosphate isomerase (TIM): tpiA (NP165_01190).
7. Glycerone phosphate + D-Glyceraldehyde 3-phosphate <=> D-Fructose 1,6-bisphosphate. D-Fructose 1,6-bisphosphate <=> Glycerone phosphate + D-Glyceraldehyde 3-phosphate (R01068, EC 4.1.2.13). Catalysed by fructose-bisphosphate aldolase, class II: fbaA (NP165_11380).
8. D-Fructose 1,6-bisphosphate => D-Fructose 6-phosphate. D-Fructose 1,6-bisphosphate + H2O <=> D-Fructose 6-phosphate + Orthophosphate (R00762, EC 3.1.3.11). Catalysed by fructose-1,6-bisphosphatase II: glpX (NP165_00885); fructose-1,6-bisphosphatase I: fbp (NP165_01640).

Pyruvate oxidation, pyruvate => acetyl-CoA (module M00307, complete in this genome):
1. Pyruvate + Thiamin diphosphate => 2-(alpha-Hydroxyethyl)thiamine diphosphate. Pyruvate + Thiamin diphosphate <=> 2-(alpha-Hydroxyethyl)thiamine diphosphate + CO2 (R00014, EC 1.2.4.1). Catalysed by pyruvate dehydrogenase E1 component: aceE (NP165_10940).
2. 2-(alpha-Hydroxyethyl)thiamine diphosphate + Enzyme N6-(lipoyl)lysine <=> [Dihydrolipoyllysine-residue acetyltransferase] S-acetyldihydrolipoyllysine + Thiamin diphosphate (R03270, EC 1.2.4.1). Catalysed by pyruvate dehydrogenase E1 component: aceE.
3. [Dihydrolipoyllysine-residue acetyltransferase] S-acetyldihydrolipoyllysine <=> Acetyl-CoA + Enzyme N6-(dihydrolipoyl)lysine. Acetyl-CoA + Enzyme N6-(dihydrolipoyl)lysine <=> CoA + [Dihydrolipoyllysine-residue acetyltransferase] S-acetyldihydrolipoyllysine (R02569, EC 2.3.1.12). Catalysed by pyruvate dehydrogenase E2 component (dihydrolipoyllysine-residue acetyltransferase): aceF (NP165_10935).
Alternative to steps 1-3: Pyruvate => Acetyl-CoA. Pyruvate + CoA + NAD+ <=> Acetyl-CoA + CO2 + NADH + H+ (R00209, EC 1.2.1.104). Catalysed by pyruvate dehydrogenase E1 component: aceE; dihydrolipoyl dehydrogenase: NP165_01045, lpdA (NP165_10930); pyruvate dehydrogenase E2 component (dihydrolipoyllysine-residue acetyltransferase): aceF.
4. Enzyme N6-(dihydrolipoyl)lysine <=> Enzyme N6-(lipoyl)lysine. Enzyme N6-(dihydrolipoyl)lysine + NAD+ <=> Enzyme N6-(lipoyl)lysine + NADH + H+ (R07618, EC 1.8.1.4). Catalysed by dihydrolipoyl dehydrogenase: NP165_01045, lpdA.

Glycolysis (Embden-Meyerhof pathway), glucose => pyruvate (module M00001, partly present):
1. alpha-D-Glucose => alpha-D-Glucose 6-phosphate. Reaction R01786 or R02189 or R09085. No gene is listed for this step.
2. alpha-D-Glucose 6-phosphate <=> D-Fructose 6-phosphate (R13199, EC 5.3.1.9). Catalysed by glucose-6-phosphate isomerase: pgi (NP165_01570).
3. D-Fructose 6-phosphate => D-Fructose 1,6-bisphosphate. ATP + D-Fructose 6-phosphate <=> ADP + D-Fructose 1,6-bisphosphate (R00756, EC 2.7.1.11). Catalysed by 6-phosphofructokinase 1: pfkA (NP165_01155).
4. D-Fructose 1,6-bisphosphate <=> Glycerone phosphate + D-Glyceraldehyde 3-phosphate. Reaction R01068 (fbaA), as in step 7 of module M00003.
5. Glycerone phosphate <=> D-Glyceraldehyde 3-phosphate. Reaction R01015 (tpiA), as in step 6 of module M00003.
6. D-Glyceraldehyde 3-phosphate <=> 3-Phospho-D-glyceroyl phosphate. Reaction R01061 (gap, NP165_17415), as in step 5 of module M00003.
7. 3-Phospho-D-glyceroyl phosphate <=> 3-Phospho-D-glycerate. Reaction R01512 (NP165_11385), as in step 4 of module M00003.
8. 3-Phospho-D-glycerate <=> 2-Phospho-D-glycerate. Reaction R01518 (gpmM), as in step 3 of module M00003.
9. 2-Phospho-D-glycerate <=> Phosphoenolpyruvate. Reaction R00658 (eno), as in step 2 of module M00003.
10. Phosphoenolpyruvate => Pyruvate. ATP + Pyruvate <=> ADP + Phosphoenolpyruvate (R00200, EC 2.7.1.40). Catalysed by pyruvate kinase: pyk (NP165_04675), pykF (NP165_11365).

Further reactions:
alpha-D-Glucose 6-phosphate <=> beta-D-Glucose 6-phosphate (R02739, EC 5.1.3.15, 5.3.1.9). Catalysed by glucose-6-phosphate 1-epimerase: NP165_08520; glucose-6-phosphate isomerase: pgi.
alpha-D-Glucose 6-phosphate <=> beta-D-Fructose 6-phosphate (R02740, EC 5.3.1.9). Catalysed by glucose-6-phosphate isomerase: pgi.
Pyruvate <=> Phosphoenolpyruvate. ATP + Pyruvate + H2O <=> AMP + Phosphoenolpyruvate + Orthophosphate (R00199, EC 2.7.9.2). Catalysed by pyruvate, water dikinase: NP165_06730, ppsA (NP165_14545), ppsA (NP165_16110).
Acetate => Acetyl-CoA. ATP + Acetate + CoA <=> AMP + Diphosphate + Acetyl-CoA (R00235, EC 6.2.1.1). Catalysed by acetyl-CoA synthetase: acs (NP165_12235), acsA (NP165_14525).
Acetaldehyde <=> Acetate. Acetaldehyde + NAD+ + H2O <=> Acetate + NADH + H+ (R00710, EC 1.2.1.3). Catalysed by aldehyde dehydrogenase (NAD+): NP165_19630.
Acetaldehyde <=> Acetate. Acetaldehyde + NADP+ + H2O <=> Acetate + NADPH + H+ (R00711, EC 1.2.1.-). Catalysed by aldehyde dehydrogenase: NP165_07390.
(S)-Lactate <=> Pyruvate. (S)-Lactate + NAD+ <=> Pyruvate + NADH + H+ (R00703, EC 1.1.1.27). Catalysed by L-lactate dehydrogenase: NP165_06045.
Ethanol <=> Acetaldehyde. Ethanol + NAD+ <=> Acetaldehyde + NADH + H+ (R00754, EC 1.1.1.1). Catalysed by S-(hydroxymethyl)glutathione dehydrogenase / alcohol dehydrogenase: NP165_00710; acetaldehyde dehydrogenase / alcohol dehydrogenase: adhE (NP165_04215); alcohol dehydrogenase: yiaY (NP165_14355).
D-Glucose 1-phosphate <=> alpha-D-Glucose 6-phosphate (R00959, EC 5.4.2.2). Catalysed by phosphoglucomutase: pgm (NP165_09300).
D-Glucose => alpha-D-Glucose 6-phosphate. Protein N(pi)-phospho-L-histidine + D-Glucose <=> Protein histidine + alpha-D-Glucose 6-phosphate (R02738, EC 2.7.1.199). Catalysed by sugar PTS system EIIA component: crr (NP165_03465); glucose PTS system EIICB or EIICBA component: ptsG (NP165_04655); glucose PTS system EIICBA or EIICB component: NP165_17480.
Salicin => Salicin 6-phosphate. Protein N(pi)-phospho-L-histidine + Salicin <=> Protein histidine + Salicin 6-phosphate (R04394, EC 2.7.1.-). Catalysed by sugar PTS system EIIA component: crr.
Arbutin => Arbutin 6-phosphate. Protein N(pi)-phospho-L-histidine + Arbutin <=> Protein histidine + Arbutin 6-phosphate (R05132, EC 2.7.1.-). Catalysed by sugar PTS system EIIA component: crr.
Ethanol <=> Acetaldehyde. Ethanol + 2 Ferricytochrome c <=> 2 Ferrocytochrome c + Acetaldehyde + 2 H+ (R05198, EC 1.1.2.8). Catalysed by alcohol dehydrogenase (cytochrome c): NP165_07450.

Modules complete in this genome:
Glycolysis, core module involving three-carbon compounds (M00002)
Gluconeogenesis, oxaloacetate => fructose-6P (M00003)
Pyruvate oxidation, pyruvate => acetyl-CoA (M00307)
